# Pentose phosphate pathway - Entomospira culicis
KEGG pathway ecul00030
Organism: Entomospira culicis (Prokaryotes > Bacteria > Spirochaetota > Entomospira)
The steps and any description are KEGG's general ones. This genome's genes are matched to them by orthology.
Only part of this genome's gene assignments is listed here.
Class: Metabolism > Carbohydrate metabolism

[Pentose phosphate pathway (Pentose phosphate cycle) (module M00004, partly present)]
Step 1: beta-D-Glucose 6-phosphate => D-Glucono-1,5-lactone 6-phosphate. Reaction R02736 or R10907.
Step 2: D-Glucono-1,5-lactone 6-phosphate => 6-Phospho-D-gluconate. Reaction R02035.
Step 3: 6-Phospho-D-gluconate => D-Ribulose 5-phosphate. Reaction R01528 or R10221.
Step 4: D-Ribulose 5-phosphate <=> D-Xylulose 5-phosphate (R01529, EC 5.1.3.1). Catalysed by ribulose-phosphate 3-epimerase: rpe (PVA46_06015).
Step 5: From the product of step 3: D-Ribulose 5-phosphate <=> D-Ribose 5-phosphate. D-Ribose 5-phosphate <=> D-Ribulose 5-phosphate (R01056, EC 5.3.1.6). Catalysed by ribose 5-phosphate isomerase B: rpiB (PVA46_07225).
Step 6: D-Ribose 5-phosphate + D-Xylulose 5-phosphate <=> Sedoheptulose 7-phosphate + D-Glyceraldehyde 3-phosphate. Sedoheptulose 7-phosphate + D-Glyceraldehyde 3-phosphate <=> D-Ribose 5-phosphate + D-Xylulose 5-phosphate (R01641, EC 2.2.1.1). Catalysed by transketolase: tkt (PVA46_05375).
Step 7: Sedoheptulose 7-phosphate + D-Glyceraldehyde 3-phosphate <=> D-Erythrose 4-phosphate + D-Fructose 6-phosphate. Reaction R08575.
Step 8: D-Erythrose 4-phosphate + D-Xylulose 5-phosphate <=> D-Fructose 6-phosphate + D-Glyceraldehyde 3-phosphate. D-Fructose 6-phosphate + D-Glyceraldehyde 3-phosphate <=> D-Erythrose 4-phosphate + D-Xylulose 5-phosphate (R01067, EC 2.2.1.1). Catalysed by transketolase: tkt.
Step 9: D-Fructose 6-phosphate <=> alpha-D-Glucose 6-phosphate. alpha-D-Glucose 6-phosphate <=> D-Fructose 6-phosphate (R13199, EC 5.3.1.9). Catalysed by glucose-6-phosphate isomerase: pgi (PVA46_06230).
Step 10: alpha-D-Glucose 6-phosphate <=> beta-D-Glucose 6-phosphate (R02739, EC 5.3.1.9). Catalysed by glucose-6-phosphate isomerase: pgi.

[Further reactions]
D-Fructose 1,6-bisphosphate <=> D-Glyceraldehyde 3-phosphate. D-Fructose 1,6-bisphosphate <=> Glycerone phosphate + D-Glyceraldehyde 3-phosphate (R01068, EC 4.1.2.13). Catalysed by fructose-bisphosphate aldolase, class II: PVA46_02280.
D-Ribose 5-phosphate <=> 5-Phospho-alpha-D-ribose 1-diphosphate. ATP + D-Ribose 5-phosphate <=> AMP + 5-Phospho-alpha-D-ribose 1-diphosphate (R01049, EC 2.7.6.1). Catalysed by ribose-phosphate pyrophosphokinase: prs (PVA46_07235).
2-Dehydro-3-deoxy-D-gluconate => 2-Dehydro-3-deoxy-6-phospho-D-gluconate. ATP + 2-Dehydro-3-deoxy-D-gluconate <=> ADP + 2-Dehydro-3-deoxy-6-phospho-D-gluconate (R01541, EC 2.7.1.45). Catalysed by 2-dehydro-3-deoxygluconokinase: PVA46_02725.
alpha-D-Glucose 6-phosphate <=> beta-D-Fructose 6-phosphate (R02740, EC 5.3.1.9). Catalysed by glucose-6-phosphate isomerase: pgi.
2-Deoxy-D-ribose 5-phosphate <=> D-Glyceraldehyde 3-phosphate. 2-Deoxy-D-ribose 5-phosphate <=> D-Glyceraldehyde 3-phosphate + Acetaldehyde (R01066, EC 4.1.2.4). Catalysed by deoxyribose-phosphate aldolase: deoC (PVA46_07595).

[Modules complete in this genome]
PRPP biosynthesis, ribose-5P => PRPP (M00005)
